Organism: Hoyosella subflava DQS3-9A1. Proteins placed by automatic annotation (unreviewed entries).

Sub-pathway: ppGpp from GTP
Step 1 of 2: GTP diphosphokinase (EC 2.7.6.5). Genes: AS9A_1822 (F6ELM1)
  GTP + ATP = guanosine 3'-diphosphate 5'-triphosphate + AMP [RHEA:22088]

Pathway: ppGpp biosynthesis (purine metabolism) in Hoyosella subflava DQS3-9A1.
